External stimuli response > symbiont > symbiosis signalling pathway > transcription factor (NIN)
Eragrostis curvula, MapMan bin assignment (PLAZA 5.0)

Identifier: 26.10.1.8
Parent bin: External stimuli response > symbiont > symbiosis signalling pathway

Genes assigned to this bin (9):
EJB05_38923, EJB05_43831, EJB05_34669, EJB05_25319, EJB05_28590, EJB05_43809, EJB05_32800, EJB05_37019, EJB05_08130
